Siroheme biosynthesis in Bacillus methanolicus PB1

Class: Porphyrin-containing compound metabolism. Proteins placed by automatic annotation (unreviewed entries).

Sub-pathway: sirohydrochlorin from precorrin-2
Step 1 of 1: precorrin-2 dehydrogenase (EC 1.3.1.76). Genes: PB1_04845 (I3E6W0)
  precorrin-2 + NAD(+) = sirohydrochlorin + NADH + 2 H(+) [RHEA:15613]
